Molybdopterin biosynthesis in Hyperthermus butylicus DSM 5456

Genome GCF_000015145.1 (Crenarchaeota); 11 of 12 orthologous groups present.

- ModA, ABC-type molybdate transport system, periplasmic component (COG0725): HBUT_RS01960 (WP_011821564.1, 284 aa)
- ModB, ABC-type molybdate transport system, permease component (COG4149): HBUT_RS01965 (WP_011821565.1, 257 aa)
- MoaA, GTP 3',8-cyclase MoaA (COG2896; EC 4.1.99.22): HBUT_RS06260 (WP_228546801.1, 362 aa)
  GTP + AH2 + S-adenosyl-L-methionine = (8S)-3',8-cyclo-7,8-dihydroguanosine 5'-triphosphate + 5'-deoxyadenosine + L-methionine + A + H(+)
- MoaC, Molybdenum cofactor biosynthesis enzyme MoaC (COG0315; EC 4.6.1.17): HBUT_RS04765 (WP_011822073.1, 150 aa)
  (8S)-3',8-cyclo-7,8-dihydroguanosine 5'-triphosphate = cyclic pyranopterin phosphate + diphosphate
- MoaE, Molybdopterin synthase catalytic subunit MoaE (COG0314; EC 2.8.1.12): HBUT_RS09100 (WP_011822660.1, 221 aa)
  2 [molybdopterin-synthase sulfur-carrier protein]-C-terminal-Gly-aminoethanethioate + cyclic pyranopterin phosphate + H2O = molybdopterin + 2 [molybdopterin-synthase sulfur-carrier protein]-C-terminal Gly-Gly + 2 H(+)
- MoaD, Molybdopterin synthase sulfur carrier subunit MoaD (COG1977; EC 2.8.1.12): HBUT_RS00680 (WP_011821325.1, 92 aa), HBUT_RS05300 (WP_011822179.1, 95 aa), HBUT_RS05700 (WP_011822254.1, 89 aa)
  2 [molybdopterin-synthase sulfur-carrier protein]-C-terminal-Gly-aminoethanethioate + cyclic pyranopterin phosphate + H2O = molybdopterin + 2 [molybdopterin-synthase sulfur-carrier protein]-C-terminal Gly-Gly + 2 H(+)
- MobA, Molybdopterin-guanine dinucleotide biosynthesis protein A (COG0746; EC 2.7.7.77): HBUT_RS05380 (WP_194840467.1, 266 aa)
  Mo-molybdopterin + GTP + H(+) = Mo-molybdopterin guanine dinucleotide + diphosphate
- MobB, Molybdopterin-guanine dinucleotide biosynthesis adapter protein (COG1763): HBUT_RS09160 (WP_267195214.1, 121 aa)
- ThiF, Molybdopterin biosynthesis adenylyltransferase (COG0476; EC 2.7.7.80): HBUT_RS02930 (WP_011821743.1, 247 aa)
  [molybdopterin-synthase sulfur-carrier protein]-C-terminal Gly-Gly + ATP + H(+) = [molybdopterin-synthase sulfur-carrier protein]-C-terminal Gly-Gly-AMP + diphosphate
- MoeA, Molybdopterin Mo-transferase (COG0303; EC 2.10.1.1): HBUT_RS00665 (WP_011821322.1, 421 aa)
  adenylyl-molybdopterin + molybdate = Mo-molybdopterin + AMP + H(+)
- MoaB, Molybdopterin adenylyltransferase MoaB/MogA (COG0521; EC 2.7.7.75): HBUT_RS02610 (WP_011821681.1, 159 aa)
  molybdopterin + ATP + H(+) = adenylyl-molybdopterin + diphosphate
Not found in this genome: ModC (COG4148)
